Aminoacyl-tRNA synthetases in Peptoclostridium acidaminophilum DSM 3953

Genome GCF_000597865.1 (Clostridia); 22 of 26 orthologous groups present.

- AlaS, Alanyl-tRNA synthetase (COG0013; EC 6.1.1.7): EAL2_RS06250 (WP_025435540.1, 879 aa), EAL2_RS12230 (WP_025436652.1, 393 aa)
- AsnS, Aspartyl/asparaginyl-tRNA synthetase (COG0017; EC 6.1.1.22): EAL2_RS06350 (WP_025435559.1, 462 aa)
- ArgS, Arginyl-tRNA synthetase (COG0018; EC 6.1.1.19): EAL2_RS04540 (WP_025435223.1, 566 aa)
- AspS, Aspartyl-tRNA synthetase (COG0173; EC 6.1.1.12): EAL2_RS04900 (WP_025435292.1, 592 aa)
- CysS, Cysteinyl-tRNA synthetase (COG0215; EC 6.1.1.16): EAL2_RS00635 (WP_025434514.1, 465 aa)
- GatA, Asp-tRNAAsn/Glu-tRNAGln amidotransferase A subunit or related amidase (COG0154; EC 6.3.5.7): EAL2_RS03580 (WP_025435049.1, 486 aa)
- GatB, Asp-tRNAAsn/Glu-tRNAGln amidotransferase B subunit (COG0064): EAL2_RS03585 (WP_025435050.1, 476 aa)
- GatC, Asp-tRNAAsn/Glu-tRNAGln amidotransferase C subunit (COG0721): EAL2_RS03575 (WP_051489073.1, 94 aa)
- GRS1, Glycyl-tRNA synthetase (COG0423; EC 6.1.1.14): EAL2_RS13555 (WP_025436894.1, 463 aa)
- HisS, Histidyl-tRNA synthetase (COG0124; EC 6.1.1.21): EAL2_RS04895 (WP_025435291.1, 419 aa)
- IleS, Isoleucyl-tRNA synthetase (COG0060; EC 6.1.1.5): EAL2_RS08165 (WP_025435914.1, 1032 aa)
- LeuS, Leucyl-tRNA synthetase (COG0495; EC 6.1.1.4): EAL2_RS05845 (WP_025435469.1, 803 aa)
- LysU, Lysyl-tRNA synthetase (class II) (COG1190; EC 6.1.1.6): EAL2_RS08845 (WP_038602660.1, 485 aa)
- MetG, Methionyl-tRNA synthetase (COG0143; EC 6.1.1.10): EAL2_RS00970 (WP_025434579.1, 648 aa)
- PheS, Phenylalanyl-tRNA synthetase alpha subunit (COG0016; EC 6.1.1.20): EAL2_RS04465 (WP_025435210.1, 339 aa)
- PheT, Phenylalanyl-tRNA synthetase beta subunit (COG0072; EC 6.1.1.20): EAL2_RS04470 (WP_025435211.1, 799 aa)
- ProS, Prolyl-tRNA synthetase (COG0442; EC 6.1.1.15): EAL2_RS00620 (WP_025434511.1, 482 aa), EAL2_RS00625 (WP_025434512.1, 512 aa)
- SerS, Seryl-tRNA synthetase (COG0172; EC 6.1.1.11): EAL2_RS00135 (WP_025434444.1, 427 aa), EAL2_RS10705 (WP_025436382.1, 425 aa)
- TrpS, Tryptophanyl-tRNA synthetase (COG0180; EC 6.1.1.2): EAL2_RS10485 (WP_025436339.1, 331 aa)
- TyrS, Tyrosyl-tRNA synthetase (COG0162; EC 6.1.1.1): EAL2_RS13630 (WP_025436909.1, 408 aa)
- ThrS, Threonyl-tRNA synthetase (COG0441; EC 6.1.1.3): EAL2_RS04295 (WP_025435180.1, 553 aa), EAL2_RS04430 (WP_038601763.1, 639 aa)
- ValS, Valyl-tRNA synthetase (COG0525; EC 6.1.1.9): EAL2_RS07975 (WP_025435877.1, 888 aa)
Not found in this genome: GlyS (COG0751), GlyQ (COG0752), LysS (COG1384), SepRS (COG2024)
